Nicotinate and nicotinamide metabolism - Kluyveromyces lactis
KEGG pathway kla00760
Organism: Kluyveromyces lactis (Eukaryotes > Fungi > Ascomycetes > Saccharomycetes)
Derived from the reference map by orthology, which does not show that the pathway is active here.
Class: Metabolism > Metabolism of cofactors and vitamins

Reactions:
Nicotinate D-ribonucleotide <=> Deamino-NAD+. ATP + Nicotinate D-ribonucleotide <=> Diphosphate + Deamino-NAD+ (R03005, EC 2.7.7.1, 2.7.7.18). Catalysed by nicotinamide mononucleotide adenylyltransferase: KLLA0_C18051g.
Deamino-NAD+ => NAD+. ATP + Deamino-NAD+ + L-Glutamine + H2O <=> AMP + Diphosphate + NAD+ + L-Glutamate (R00257, EC 6.3.5.1). Catalysed by NAD+ synthase (glutamine-hydrolysing): KLLA0_D13024g.
Succinate semialdehyde => Succinate. Succinate semialdehyde + NAD+ + H2O <=> Succinate + NADH + H+ (R00713, EC 1.2.1.16). Catalysed by succinate-semialdehyde dehydrogenase / glutarate-semialdehyde dehydrogenase: KLLA0_E17491g, KLLA0_F12628g.
Succinate semialdehyde => Succinate. Succinate semialdehyde + NADP+ + H2O <=> Succinate + NADPH + H+ (R00714, EC 1.2.1.16, 1.2.1.79). Catalysed by succinate-semialdehyde dehydrogenase / glutarate-semialdehyde dehydrogenase: KLLA0_E17491g, KLLA0_F12628g.
Nicotinate D-ribonucleotide <=> Nicotinate. Nicotinate D-ribonucleotide + Diphosphate + ADP + Orthophosphate <=> Nicotinate + 5-Phospho-alpha-D-ribose 1-diphosphate + ATP + H2O + H+ (R01724, EC 6.3.4.21). Catalysed by nicotinate phosphoribosyltransferase: KLLA0_D06655g.
Nicotinate D-ribonucleotide => Nicotinate D-ribonucleoside. Nicotinate D-ribonucleotide + H2O <=> Nicotinate D-ribonucleoside + Orthophosphate (R03346, EC 3.1.3.-). Catalysed by IMP and pyridine-specific 5'-nucleotidase: KLLA0_A02365g; pyrimidine and pyridine-specific 5'-nucleotidase: KLLA0_A01408g.
Nicotinate D-ribonucleoside <=> Nicotinate. Nicotinate D-ribonucleoside + Orthophosphate <=> Nicotinate + alpha-D-Ribose 1-phosphate + H+ (R02295, EC 2.4.2.1). Catalysed by purine-nucleoside phosphorylase: KLLA0_C16621g.
Nicotinate D-ribonucleoside => Nicotinate D-ribonucleotide. Nicotinate D-ribonucleotide + ADP <=> Nicotinate D-ribonucleoside + ATP (R03347, EC 2.7.1.173). Catalysed by nicotinamide/nicotinate riboside kinase: KLLA0_F24310g.
Nicotinate D-ribonucleoside => Nicotinate. Nicotinate D-ribonucleoside + H2O <=> Nicotinate + D-Ribose (R10046, EC 3.2.2.3). Catalysed by uridine nucleosidase: KLLA0_C06721g.
Deamino-NAD+ => Nicotinate D-ribonucleotide. Deamino-NAD+ + H2O <=> AMP + Nicotinate D-ribonucleotide (R03004, EC 3.6.1.22). Catalysed by NAD+ diphosphatase: KLLA0_D03146g.
NAD+ => Nicotinamide D-ribonucleotide. NAD+ + H2O <=> AMP + Nicotinamide D-ribonucleotide (R00103, EC 3.6.1.22). Catalysed by NAD+ diphosphatase: KLLA0_D03146g.
Nicotinamide D-ribonucleotide <=> NAD+. ATP + Nicotinamide D-ribonucleotide <=> Diphosphate + NAD+ (R00137, EC 2.7.7.1, 2.7.7.18). Catalysed by nicotinamide mononucleotide adenylyltransferase: KLLA0_C18051g.
NAD+ => NADP+. ATP + NAD+ <=> ADP + NADP+ (R00104, EC 2.7.1.23). Catalysed by NAD+ kinase: KLLA0_F16885g.
NAD+ => Nicotinamide. NAD+ + Histone N6-acetyl-L-lysine + H2O <=> Nicotinamide + Histone-L-lysine + O-Acetyl-ADP-ribose + H+ (R10633, EC 2.3.1.286). Catalysed by NAD-dependent protein deacetylase SIR2: KLLA0_F14663g, KLLA0_F11033g, KLLA0_D18535g, KLLA0_A07172g.
NAD+ => Nicotinamide. NAD+ + Protein N6-acetyl-L-lysine + H2O <=> Nicotinamide + Protein lysine + O-Acetyl-ADP-ribose + H+ (R10634, EC 2.3.1.286). Catalysed by NAD-dependent protein deacetylase SIR2: KLLA0_F14663g, KLLA0_F11033g, KLLA0_D18535g, KLLA0_A07172g.
Nicotinamide D-ribonucleotide => Nicotinamide-beta-riboside. Nicotinamide D-ribonucleotide + H2O <=> Nicotinamide-beta-riboside + Orthophosphate (R02323, EC 3.1.3.-). Catalysed by IMP and pyridine-specific 5'-nucleotidase: KLLA0_A02365g; pyrimidine and pyridine-specific 5'-nucleotidase: KLLA0_A01408g.
Nicotinamide-beta-riboside => Nicotinamide. Nicotinamide-beta-riboside + H2O <=> Nicotinamide + D-Ribose (R01273, EC 3.2.2.3). Catalysed by uridine nucleosidase: KLLA0_C06721g.
Nicotinamide-beta-riboside <=> Nicotinamide. Nicotinamide-beta-riboside + Orthophosphate <=> Nicotinamide + alpha-D-Ribose 1-phosphate (R02294, EC 2.4.2.1). Catalysed by purine-nucleoside phosphorylase: KLLA0_C16621g.
Nicotinamide-beta-riboside => Nicotinamide D-ribonucleotide. ATP + Nicotinamide-beta-riboside <=> ADP + Nicotinamide D-ribonucleotide (R02324, EC 2.7.1.22). Catalysed by nicotinamide/nicotinate riboside kinase: KLLA0_F24310g.
